Pathway: Pentose phosphate pathway - Phytobacter diazotrophicus
KEGG pathway pdz00030
Organism: Phytobacter diazotrophicus (Prokaryotes > Bacteria > Enterobacteria > Phytobacter)
Projected from a reference pathway through KEGG orthologs, so not all of it need apply to this organism.
Class: Metabolism > Carbohydrate metabolism

The pentose phosphate pathway is a process of glucose turnover that produces NADPH as reducing equivalents and pentoses as essential parts of nucleotides. There are two different phases in the pathway. One is irreversible oxidative phase in which glucose-6P is converted to ribulose-5P by oxidative decarboxylation, and NADPH is generated. The other is reversible non-oxidative phase in which phosphorylated sugars are interconverted to generate xylulose-5P, ribulose-5P, and ribose-5P. Phosphoribosyl pyrophosphate (PRPP) formed from ribose-5P is an activated compound used in the biosynthesis of histidine and purine/pyrimidine nucleotides. This pathway map also shows the Entner-Doudoroff pathway where 6-P-gluconate is dehydrated and then cleaved into pyruvate and glyceraldehyde-3P.

Pentose phosphate pathway (Pentose phosphate cycle) (module M00004, complete in this genome):
1) beta-D-Glucose 6-phosphate => D-Glucono-1,5-lactone 6-phosphate. beta-D-Glucose 6-phosphate + NADP+ <=> D-Glucono-1,5-lactone 6-phosphate + NADPH + H+ (R02736, EC 1.1.1.363, 1.1.1.49). Catalysed by glucose-6-phosphate 1-dehydrogenase: zwf (HHA33_18175). Alternatively: beta-D-Glucose 6-phosphate + NAD+ <=> D-Glucono-1,5-lactone 6-phosphate + NADH + H+ (R10907, EC 1.1.1.363). Catalysed by glucose-6-phosphate 1-dehydrogenase: zwf.
2) D-Glucono-1,5-lactone 6-phosphate => 6-Phospho-D-gluconate. D-Glucono-1,5-lactone 6-phosphate + H2O <=> 6-Phospho-D-gluconate (R02035, EC 3.1.1.31). Catalysed by 6-phosphogluconolactonase: pgl (HHA33_19940).
3) 6-Phospho-D-gluconate => D-Ribulose 5-phosphate. 6-Phospho-D-gluconate + NADP+ <=> D-Ribulose 5-phosphate + CO2 + NADPH + H+ (R01528, EC 1.1.1.44). Catalysed by 6-phosphogluconate dehydrogenase: gndA (HHA33_11070). Alternatively: 6-Phospho-D-gluconate + NAD+ <=> D-Ribulose 5-phosphate + CO2 + NADH + H+ (R10221, EC 1.1.1.343). Catalysed by 6-phosphogluconate dehydrogenase: gndA.
4) D-Ribulose 5-phosphate <=> D-Xylulose 5-phosphate (R01529, EC 5.1.3.1). Catalysed by ribulose-phosphate 3-epimerase: rpe (HHA33_04250).
5) From the product of step 3: D-Ribulose 5-phosphate <=> D-Ribose 5-phosphate. D-Ribose 5-phosphate <=> D-Ribulose 5-phosphate (R01056, EC 5.3.1.6). Catalysed by ribose 5-phosphate isomerase A: rpiA (HHA33_06645).
6) D-Ribose 5-phosphate + D-Xylulose 5-phosphate <=> Sedoheptulose 7-phosphate + D-Glyceraldehyde 3-phosphate. Sedoheptulose 7-phosphate + D-Glyceraldehyde 3-phosphate <=> D-Ribose 5-phosphate + D-Xylulose 5-phosphate (R01641, EC 2.2.1.1). Catalysed by transketolase: tkt (HHA33_06605), tkt (HHA33_09200), HHA33_20820, HHA33_20825.
7) Sedoheptulose 7-phosphate + D-Glyceraldehyde 3-phosphate <=> D-Erythrose 4-phosphate + D-Fructose 6-phosphate (R08575, EC 2.2.1.2). Catalysed by transaldolase: tal (HHA33_09205), tal (HHA33_24290).
8) D-Erythrose 4-phosphate + D-Xylulose 5-phosphate <=> D-Fructose 6-phosphate + D-Glyceraldehyde 3-phosphate. D-Fructose 6-phosphate + D-Glyceraldehyde 3-phosphate <=> D-Erythrose 4-phosphate + D-Xylulose 5-phosphate (R01067, EC 2.2.1.1). Catalysed by transketolase: tkt, HHA33_20820, HHA33_20825.
9) D-Fructose 6-phosphate <=> alpha-D-Glucose 6-phosphate. alpha-D-Glucose 6-phosphate <=> D-Fructose 6-phosphate (R13199, EC 5.3.1.9). Catalysed by glucose-6-phosphate isomerase: pgi (HHA33_00550).
10) alpha-D-Glucose 6-phosphate <=> beta-D-Glucose 6-phosphate (R02739, EC 5.3.1.9). Catalysed by glucose-6-phosphate isomerase: pgi.

Entner-Doudoroff pathway, glucose-6P => glyceraldehyde-3P + pyruvate (module M00008, complete in this genome):
1) beta-D-Glucose 6-phosphate => D-Glucono-1,5-lactone 6-phosphate. Reaction R02736 (zwf), as in step 1 of module M00004.
2) D-Glucono-1,5-lactone 6-phosphate => 6-Phospho-D-gluconate. Reaction R02035 (pgl), as in step 2 of module M00004.
3) 6-Phospho-D-gluconate => 2-Dehydro-3-deoxy-6-phospho-D-gluconate. 6-Phospho-D-gluconate <=> 2-Dehydro-3-deoxy-6-phospho-D-gluconate + H2O (R02036, EC 4.2.1.12). Catalysed by phosphogluconate dehydratase: edd (HHA33_18170).
4) 2-Dehydro-3-deoxy-6-phospho-D-gluconate <=> D-Glyceraldehyde 3-phosphate + Pyruvate (R05605, EC 4.1.2.14). Catalysed by 2-dehydro-3-deoxyphosphogluconate aldolase / (4S)-4-hydroxy-2-oxoglutarate aldolase: kdgA (HHA33_18165).

Formaldehyde assimilation, ribulose monophosphate pathway (module M00345, partly present):
1) D-Ribulose 5-phosphate + Formaldehyde <=> D-arabino-Hex-3-ulose 6-phosphate. Reaction R05338. No gene is listed for this step.
2) D-arabino-Hex-3-ulose 6-phosphate <=> D-Fructose 6-phosphate. Reaction R05339. No gene is listed for this step.
3) D-Fructose 6-phosphate => D-Fructose 1,6-bisphosphate. ATP + D-Fructose 6-phosphate <=> ADP + D-Fructose 1,6-bisphosphate (R00756, EC 2.7.1.11). Catalysed by 6-phosphofructokinase 1: pfkA (HHA33_01690), HHA33_01855; 6-phosphofructokinase 2: pfkB (HHA33_12840).
4) D-Fructose 1,6-bisphosphate <=> D-Glyceraldehyde 3-phosphate. D-Fructose 1,6-bisphosphate <=> Glycerone phosphate + D-Glyceraldehyde 3-phosphate (R01068, EC 4.1.2.13). Catalysed by fructose-bisphosphate aldolase, class II: HHA33_00245, HHA33_01840, HHA33_02650, HHA33_02655, fbaA (HHA33_06620); fructose-bisphosphate aldolase, class I: fbaB (HHA33_10820).

Further reactions:
  D-Ribose 5-phosphate <=> 5-Phospho-alpha-D-ribose 1-diphosphate. ATP + D-Ribose 5-phosphate <=> AMP + 5-Phospho-alpha-D-ribose 1-diphosphate (R01049, EC 2.7.6.1). Catalysed by ribose-phosphate pyrophosphokinase: HHA33_04375, prs (HHA33_16460).
  2-Dehydro-3-deoxy-D-gluconate => 2-Dehydro-3-deoxy-6-phospho-D-gluconate. ATP + 2-Dehydro-3-deoxy-D-gluconate <=> ADP + 2-Dehydro-3-deoxy-6-phospho-D-gluconate (R01541, EC 2.7.1.45). Catalysed by 2-dehydro-3-deoxygluconokinase: HHA33_03155, HHA33_03385.
  D-Xylulose 5-phosphate => D-Glyceraldehyde 3-phosphate. D-Xylulose 5-phosphate + Orthophosphate <=> Acetyl phosphate + D-Glyceraldehyde 3-phosphate + H2O (R01621, EC 4.1.2.9). Catalysed by xylulose-5-phosphate/fructose-6-phosphate phosphoketolase: HHA33_16755.
  D-Fructose 1,6-bisphosphate => D-Fructose 6-phosphate. D-Fructose 1,6-bisphosphate + H2O <=> D-Fructose 6-phosphate + Orthophosphate (R00762, EC 3.1.3.11). Catalysed by fructose-1,6-bisphosphatase II: glpX (HHA33_01640); fructose-1,6-bisphosphatase I: fbp (HHA33_25280).
  alpha-D-Glucose 6-phosphate <=> beta-D-Fructose 6-phosphate (R02740, EC 5.3.1.9). Catalysed by glucose-6-phosphate isomerase: pgi.
  D-Gluconic acid => 6-Phospho-D-gluconate. ATP + D-Gluconic acid <=> ADP + 6-Phospho-D-gluconate (R01737, EC 2.7.1.12). Catalysed by gluconokinase: idnK (HHA33_03680), gntK (HHA33_04025).
  D-Gluconic acid <=> 2-Keto-D-gluconic acid. D-Gluconic acid + NADP+ <=> 2-Keto-D-gluconic acid + NADPH + H+ (R01739, EC 1.1.1.215). Catalysed by glyoxylate/hydroxypyruvate/2-ketogluconate reductase: ghrB (HHA33_03145).
  D-Glucono-1,5-lactone => D-Gluconic acid. D-Glucono-1,5-lactone + H2O <=> D-Gluconic acid (R01519, EC 3.1.1.17). Catalysed by gluconolactonase: HHA33_03020.
  D-Ribose <=> D-Ribose 5-phosphate. ATP + D-Ribose <=> ADP + D-Ribose 5-phosphate (R01051, EC 2.7.1.15). Catalysed by ribokinase: HHA33_01805, rbsK (HHA33_02050).
  alpha-D-Ribose 1-phosphate <=> D-Ribose 5-phosphate (R01057, EC 5.4.2.2, 5.4.2.7). Catalysed by phosphoglucomutase: pgm (HHA33_20245); phosphopentomutase: deoB (HHA33_24430).
  2-Deoxy-D-ribose 1-phosphate <=> 2-Deoxy-D-ribose 5-phosphate (R02749, EC 5.4.2.7). Catalysed by phosphopentomutase: deoB.
  2-Deoxy-D-ribose 5-phosphate <=> D-Glyceraldehyde 3-phosphate. 2-Deoxy-D-ribose 5-phosphate <=> D-Glyceraldehyde 3-phosphate + Acetaldehyde (R01066, EC 4.1.2.4). Catalysed by deoxyribose-phosphate aldolase: deoC (HHA33_24440).
  Deoxyribose <=> 2-Deoxy-D-ribose 5-phosphate. 2-Deoxy-D-ribose 5-phosphate + ADP <=> Deoxyribose + ATP (R02750, EC 2.7.1.15, 2.7.1.229). Catalysed by ribokinase: HHA33_01805, rbsK; deoxyribokinase: rbsK (HHA33_02420).
  D-Glucose => D-Glucono-1,5-lactone. D-Glucose + Ubiquinone <=> D-Glucono-1,5-lactone + Ubiquinol (R06620, EC 1.1.5.2). Catalysed by quinoprotein glucose dehydrogenase: HHA33_16840, HHA33_23640.

Modules complete in this genome:
  Glucuronate degradation, glucuronate => pyruvate + glyceraldehyde-3P (M00061)
  Pentose phosphate pathway (Pentose phosphate cycle) (M00004)
  PRPP biosynthesis, ribose-5P => PRPP (M00005)
  Pentose phosphate pathway, oxidative phase, glucose-6P => ribulose-5P (M00006)
  Pentose phosphate pathway, non-oxidative phase, fructose-6P => ribose-5P (M00007)
  Entner-Doudoroff pathway, glucose-6P => glyceraldehyde-3P + pyruvate (M00008)
  Galacturonate degradation, bacteria, galacturonate => pyruvate + glyceraldehyde-3P (M00631)
